Acetyl-CoA biosynthesis in Granulicella rosea

Class: Metabolic intermediate biosynthesis. Proteins placed by automatic annotation (unreviewed entries).

Sub-pathway: acetyl-CoA from acetate
Step 1 of 2: acetate kinase (EC 2.7.2.1). Genes: ackA (SAMN05421770_10741, A0A239LHQ7)
  acetate + ATP = acetyl phosphate + ADP [RHEA:11352]
